AMP biosynthesis via de novo pathway in Lawsonia intracellularis PHE/MN1-00

Class: Purine metabolism. Proteins placed by automatic annotation (unreviewed entries).

Sub-pathway: AMP from IMP
Step 2 of 2: adenylosuccinate lyase (EC 4.3.2.2). Genes: purB (LI0997, Q1MPM6)
  N(6)-(1,2-dicarboxyethyl)-AMP = fumarate + AMP [RHEA:16853]
  (2S)-2-[5-amino-1-(5-phospho-beta-D-ribosyl)imidazole-4-carboxamido]succinate = 5-amino-1-(5-phospho-beta-D-ribosyl)imidazole-4-carboxamide + fumarate [RHEA:23920]
